Organism: Billgrantia gudaonensis. Proteins placed by automatic annotation (unreviewed entries).

Sub-pathway: D-glyceraldehyde 3-phosphate and glycerone phosphate from D-glucose
Step 2 of 4: glucose-6-phosphate isomerase (EC 5.3.1.9). Genes: pgi (SAMN04487954_105203, A0A1G8UJA1), pgi (SAMN04487954_11468, A0A1G9ARG3)
  alpha-D-glucose 6-phosphate = beta-D-fructose 6-phosphate [RHEA:11816]
Step 3 of 4: diphosphate--fructose-6-phosphate 1-phosphotransferase (EC 2.7.1.90). Genes: pfp (SAMN04487954_104289, A0A1G8TGZ8)
  beta-D-fructose 6-phosphate + diphosphate = beta-D-fructose 1,6-bisphosphate + phosphate + H(+) [RHEA:13613]
Step 4 of 4: fructose-bisphosphate aldolase (EC 4.1.2.13). Genes: SAMN04487954_11826 (A0A1G9CJZ8)
  beta-D-fructose 1,6-bisphosphate = D-glyceraldehyde 3-phosphate + dihydroxyacetone phosphate [RHEA:14729]

Sub-pathway: D-glyceraldehyde 3-phosphate from glycerone phosphate
Step 1 of 1: triose-phosphate isomerase (EC 5.3.1.1). Genes: tpiA (SAMN04487954_11928, A0A1G9CWN1)
  D-glyceraldehyde 3-phosphate = dihydroxyacetone phosphate [RHEA:18585]

Sub-pathway: pyruvate from D-glyceraldehyde 3-phosphate
Step 2 of 5: phosphoglycerate kinase (EC 2.7.2.3). Genes: pgk (SAMN04487954_11825, A0A1G9CKF7)
  (2R)-3-phosphoglycerate + ATP = (2R)-3-phospho-glyceroyl phosphate + ADP [RHEA:14801]
Step 3 of 5: phosphoglycerate mutase (2,3-diphosphoglycerate-dependent) (EC 5.4.2.11); phosphoglycerate mutase (2,3-diphosphoglycerate-independent) (EC 5.4.2.12). Genes: gpmI (SAMN04487954_102125, A0A1G8PM38)
  (2R)-2-phosphoglycerate = (2R)-3-phosphoglycerate [RHEA:15901]
Step 4 of 5: phosphopyruvate hydratase (EC 4.2.1.11). Genes: eno (SAMN04487954_103236, A0A1G8RL68)
  (2R)-2-phosphoglycerate = phosphoenolpyruvate + H2O [RHEA:10164]
Step 5 of 5: pyruvate kinase (EC 2.7.1.40). Genes: SAMN04487954_107118 (A0A1G8W1D3)
  pyruvate + ATP = phosphoenolpyruvate + ADP + H(+) [RHEA:18157]

Pathway: glycolysis (carbohydrate degradation) in Billgrantia gudaonensis.
